D-erythroascorbate biosynthesis in Rhizopogon vesiculosus

Class: Cofactor biosynthesis. Proteins placed by automatic annotation (unreviewed entries).

Other members. Genes: AZE42_03491 (A0A1J8QM37)
